CTP biosynthesis via salvage pathway in Weissella paramesenteroides ATCC 33313

Class: Pyrimidine metabolism. Proteins placed by automatic annotation (unreviewed entries).

Sub-pathway: CTP from cytidine
Step 1 of 3: uridine/cytidine kinase (EC 2.7.1.48). Genes: udk (HMPREF0877_1348, C5RBK2)
  cytidine + ATP = CMP + ADP + H(+) [RHEA:24674]
  uridine + ATP = UMP + ADP + H(+) [RHEA:16825]
